Vesicle trafficking > endocytic trafficking > ESCRT-mediated sorting > VPS4-VTA1 ESCRT-disassembly complex > regulatory component VTA1
Carpinus fangiana, MapMan bin assignment (PLAZA 5.0)

Identifier: 22.4.1.4.2
Parent bin: Vesicle trafficking > endocytic trafficking > ESCRT-mediated sorting > VPS4-VTA1 ESCRT-disassembly complex

Genes assigned to this bin (2):
- Cfa022458
- Cfa020276
